Organism: Paraglaciecola arctica BSs20135. Proteins placed by automatic annotation (unreviewed entries).

Sub-pathway: ppGpp from GDP
Step 1 of 1: guanosine-3',5'-bis(diphosphate) 3'-diphosphatase (EC 3.1.7.2). Genes: spoT (GARC_4803, K6ZEA2)
  guanosine 3',5'-bis(diphosphate) + H2O = GDP + diphosphate + H(+) [RHEA:14253]

Sub-pathway: ppGpp from GTP
Step 2 of 2: guanosine-5'-triphosphate,3'-diphosphate diphosphatase (EC 3.6.1.40). Genes: gppA (GARC_4915, K6YUM3)
  guanosine 3'-diphosphate 5'-triphosphate + H2O = guanosine 3',5'-bis(diphosphate) + phosphate + H(+) [RHEA:13073]

Pathway: ppGpp biosynthesis (purine metabolism) in Paraglaciecola arctica BSs20135.
